Organism: Physcomitrium patens
Source: MapMan bin assignment (PLAZA 5.0)

Large subunit (2):
- LOC112282398 (ribonucleoside-diphosphate reductase large subunit)
- LOC112283617 (ribonucleoside-diphosphate reductase large subunit)

Small subunit (3):
LOC112277558, LOC112282364, LOC112283259

MapMan bin: Nucleotide metabolism > deoxynucleotides > biosynthesis > ribonucleoside-diphosphate reductase heterodimer
Identifier: 6.3.1.1
Parent bin: Nucleotide metabolism > deoxynucleotides > biosynthesis
Child terms with annotated genes: Nucleotide metabolism > deoxynucleotides > biosynthesis > ribonucleoside-diphosphate reductase heterodimer > large subunit (2); Nucleotide metabolism > deoxynucleotides > biosynthesis > ribonucleoside-diphosphate reductase heterodimer > small subunit (3)
